L-arginine biosynthesis in Malikia spinosa

Class: Amino-acid biosynthesis. Proteins placed by automatic annotation (unreviewed entries).

Sub-pathway: N(2)-acetyl-L-ornithine from L-glutamate
Step 1 of 4: amino-acid N-acetyltransferase (EC 2.3.1.1). Genes: argA (C6P61_00970, A0A2S9KIX1)
  L-glutamate + acetyl-CoA = N-acetyl-L-glutamate + CoA + H(+) [RHEA:24292]
Step 1 of 4: amino-acid N-acetyltransferase (EC 2.3.1.1); glutamate N-acetyltransferase (EC 2.3.1.35). Genes: argJ (C6P61_04665, A0A2S9KGN7)
  L-glutamate + acetyl-CoA = N-acetyl-L-glutamate + CoA + H(+) [RHEA:24292]
  N(2)-acetyl-L-ornithine + L-glutamate = N-acetyl-L-glutamate + L-ornithine [RHEA:15349]
Step 2 of 4: acetylglutamate kinase (EC 2.7.2.8). Genes: argB (C6P61_07075, A0A2S9KFM6)
  N-acetyl-L-glutamate + ATP = N-acetyl-L-glutamyl 5-phosphate + ADP [RHEA:14629]
Step 3 of 4: N-acetyl-gamma-glutamyl-phosphate reductase (EC 1.2.1.38). Genes: argC (C6P61_15695, A0A2S9KB05)
  N-acetyl-L-glutamate 5-semialdehyde + phosphate + NADP(+) = N-acetyl-L-glutamyl 5-phosphate + NADPH + H(+) [RHEA:21588]
Step 4 of 4: acetylornithine transaminase (EC 2.6.1.11). Genes: argD (C6P61_03190, A0A2S9KI70)
  N(2)-acetyl-L-ornithine + 2-oxoglutarate = N-acetyl-L-glutamate 5-semialdehyde + L-glutamate [RHEA:18049]

Sub-pathway: carbamoyl phosphate from bicarbonate
Step 1 of 1: carbamoyl-phosphate synthase (glutamine-hydrolyzing) (EC 6.3.5.5). Genes: carA (C6P61_00125, A0A2S9KJC7)
  hydrogencarbonate + L-glutamine + 2 ATP + H2O = carbamoyl phosphate + L-glutamate + 2 ADP + phosphate + 2 H(+) [RHEA:18633]
  L-glutamine + H2O = L-glutamate + NH4(+) [RHEA:15889]
Step 1 of 1: carbamoyl-phosphate synthase (glutamine-hydrolyzing) (EC 6.3.5.5); carbamoyl-phosphate synthase (ammonia) (EC 6.3.4.16). Genes: carB (C6P61_00130, A0A2S9KJA0)
  hydrogencarbonate + L-glutamine + 2 ATP + H2O = carbamoyl phosphate + L-glutamate + 2 ADP + phosphate + 2 H(+) [RHEA:18633]
  hydrogencarbonate + NH4(+) + 2 ATP = carbamoyl phosphate + 2 ADP + phosphate + 2 H(+) [RHEA:18029]

Sub-pathway: L-arginine from L-ornithine and carbamoyl phosphate
Step 1 of 3: ornithine carbamoyltransferase (EC 2.1.3.3). Genes: argF (C6P61_03185, A0A2S9KIB1)
  carbamoyl phosphate + L-ornithine = L-citrulline + phosphate + H(+) [RHEA:19513]
Step 2 of 3: argininosuccinate synthase (EC 6.3.4.5). Genes: argG (C6P61_12475, A0A2S9KCM6)
  L-citrulline + L-aspartate + ATP = 2-(N(omega)-L-arginino)succinate + AMP + diphosphate + H(+) [RHEA:10932]
Step 3 of 3: argininosuccinate lyase (EC 4.3.2.1). Genes: argH (C6P61_08815, A0A2S9KEX3)
  2-(N(omega)-L-arginino)succinate = fumarate + L-arginine [RHEA:24020]
